Activation of the mRNA upon binding of the cap-binding complex and eIFs, and subsequent binding to 43S

Organism: Plasmodium falciparum
Source: Reactome R-PFA-72662

Inferred computationally, by protein orthology, from the curated human pathway; names of forms and residue numbers follow that pathway's proteins.

References, PMID: 9732867, 641056, 6853548, 592399

Part of: Cap-dependent Translation Initiation

Steps:

1. Formation of the cap-binding eIF4F complex
Homologues of EIF4G1 + eIF4A subunits complex + EIF4E (PF3D7_0315100) => eIF4F
Location: cytosol
Where:
  Homologues of EIF4G1 = any of EIF4G1 (PF3D7_1107300), EIF4G1 (PF3D7_1021100)
  eIF4A subunits complex = complex of EIF4A2 (PF3D7_1468700), EIF4A1 (PF3D7_1468700)
  eIF4F = complex of Homologues of EIF4G1, eIF4A subunits complex, EIF4E (PF3D7_0315100)
References, PMID: 8449919

Genes (4): PF3D7_0315100, PF3D7_1021100, PF3D7_1107300, PF3D7_1468700